Propanoate degradation in Duganella sacchari

Class: Organic acid metabolism. Proteins placed by automatic annotation (unreviewed entries).

Member: aconitate hydratase (EC 4.2.1.3); 2-methylisocitrate dehydratase (EC 4.2.1.99). Genes: SAMN05192549_102480 (A0A1M7LIS6)
  citrate = D-threo-isocitrate [RHEA:10336]
  (2S,3R)-3-hydroxybutane-1,2,3-tricarboxylate = 2-methyl-cis-aconitate + H2O [RHEA:17941]
Member: methylisocitrate lyase (EC 4.1.3.30). Genes: prpB (SAMN05192549_12136, A0A1M7RDC2)
  (2S,3R)-3-hydroxybutane-1,2,3-tricarboxylate = pyruvate + succinate [RHEA:16809]
